# Multi-process regulation > TOR (Target Of Rapamycin) signalling > TOR kinase substrates > S6K-dependent protein translation regulator (MRF)

Organism: Trochodendron aralioides
Source: MapMan bin assignment (PLAZA 5.0)

Genes assigned to this bin (4):
TAR629G0161, TAR622G0169, TAR381G0915, TAR381G0442

Identifier: 27.10.2.2
Parent bin: Multi-process regulation > TOR (Target Of Rapamycin) signalling > TOR kinase substrates
